Protein homeostasis > ubiquitin-proteasome system > ubiquitin-fold protein conjugation > ubiquitin conjugation (ubiquitylation) > ubiquitin-ligase E3 activities > HECT-type E3 ligase activities
Saccharum spontaneum, MapMan bin assignment (PLAZA 5.0)

Identifier: 19.2.2.1.4.1
Parent bin: Protein homeostasis > ubiquitin-proteasome system > ubiquitin-fold protein conjugation > ubiquitin conjugation (ubiquitylation) > ubiquitin-ligase E3 activities
Child terms with annotated genes: Protein homeostasis > ubiquitin-proteasome system > ubiquitin-fold protein conjugation > ubiquitin conjugation (ubiquitylation) > ubiquitin-ligase E3 activities > HECT-type E3 ligase activities > monomeric E3 ubiquitin ligase (HECT) (22)

Protein homeostasis > ubiquitin-proteasome system > ubiquitin-fold protein conjugation > ubiquitin conjugation (ubiquitylation) > ubiquitin-ligase E3 activities > HECT-type E3 ligase activities > monomeric E3 ubiquitin ligase (HECT) (22):
- Sspon.07G0033930-1C
- Sspon.07G0033930-2D
- Sspon.01G0046080-2D
- Sspon.07G0023250-1B
- Sspon.01G0046080-1P
- Sspon.04G0021160-2D
- Sspon.02G0011840-2D
- Sspon.02G0011840-1A
- Sspon.04G0021160-1A
- Sspon.05G0013610-1A
- Sspon.07G0014640-3C
- Sspon.07G0023250-1P
- Sspon.05G0013610-4D
- Sspon.05G0013610-3C
- Sspon.05G0013610-2B
- Sspon.07G0014640-1A
- Sspon.07G0006180-2C
- Sspon.01G0046080-1B
- Sspon.07G0014640-2B
- Sspon.07G0023250-2D
- Sspon.07G0014640-1T
- Sspon.07G0006180-1A
